A KEGG organism pathway
Organism: Pseudomonas rhodesiae (Prokaryotes > Bacteria > other Gammaproteobacteria > Pseudomonas)
The steps and any description are KEGG's general ones. This genome's genes are matched to them by orthology.

[Genes]
* HRH33_13260: Ku protein [K10979]
* ligD (HRH33_13255): DNA ligase D [K01971; EC 6.5.1.1]

This pathway is Non-homologous end-joining - Pseudomonas rhodesiae.
KEGG pathway prx03450
Class: Genetic Information Processing > Replication and repair
